Oxalate degradation in Nocardiopsis flavescens

Class: Metabolic intermediate degradation. Proteins placed by automatic annotation (unreviewed entries).

Sub-pathway: CO(2) and formate from oxalate
Step 1 of 2: formyl-CoA transferase (EC 2.8.3.16). Genes: frc (SAMN05421803_1488, A0A1M6WPG2)
  formyl-CoA + oxalate = oxalyl-CoA + formate [RHEA:16545]
